Aminoacyl-tRNA synthetases in Clostridioides difficile 630

Genome GCF_000009205.2 (Clostridia); 20 of 26 orthologous groups present.

- AlaS, Alanyl-tRNA synthetase (COG0013; EC 6.1.1.7): CD630_RS07115 (WP_009889064.1, 879 aa), CD630_RS11720 (WP_009897308.1, 399 aa)
  tRNA(Ala) + L-alanine + ATP = L-alanyl-tRNA(Ala) + AMP + diphosphate
- AsnS, Aspartyl/asparaginyl-tRNA synthetase (COG0017; EC 6.1.1.22): CD630_RS12150 (WP_003430444.1, 465 aa)
  tRNA(Asn) + L-asparagine + ATP = L-asparaginyl-tRNA(Asn) + AMP + diphosphate + H(+)
- ArgS, Arginyl-tRNA synthetase (COG0018; EC 6.1.1.19): CD630_RS04130 (WP_003436885.1, 566 aa)
  tRNA(Arg) + L-arginine + ATP = L-arginyl-tRNA(Arg) + AMP + diphosphate
- AspS, Aspartyl-tRNA synthetase (COG0173; EC 6.1.1.12): CD630_RS14655 (WP_004454140.1, 595 aa)
  tRNA(Asp) + L-aspartate + ATP = L-aspartyl-tRNA(Asp) + AMP + diphosphate
- CysS, Cysteinyl-tRNA synthetase (COG0215; EC 6.1.1.16): CD630_RS00525 (WP_009895184.1, 465 aa)
  tRNA(Cys) + L-cysteine + ATP = L-cysteinyl-tRNA(Cys) + AMP + diphosphate
- GlyS, Glycyl-tRNA synthetase beta subunit (COG0751; EC 6.1.1.14): CD630_RS13070 (WP_011861551.1, 688 aa)
  tRNA(Gly) + glycine + ATP = glycyl-tRNA(Gly) + AMP + diphosphate
- GlyQ, Glycyl-tRNA synthetase alpha subunit (COG0752; EC 6.1.1.14): CD630_RS13075 (WP_003416656.1, 292 aa)
  tRNA(Gly) + glycine + ATP = glycyl-tRNA(Gly) + AMP + diphosphate
- HisS, Histidyl-tRNA synthetase (COG0124; EC 6.1.1.21): CD630_RS14660 (WP_003422928.1, 420 aa)
  tRNA(His) + L-histidine + ATP = L-histidyl-tRNA(His) + AMP + diphosphate + H(+)
- IleS, Isoleucyl-tRNA synthetase (COG0060; EC 6.1.1.5): CD630_RS14025 (WP_004454939.1, 1035 aa)
  tRNA(Ile) + L-isoleucine + ATP = L-isoleucyl-tRNA(Ile) + AMP + diphosphate
- LeuS, Leucyl-tRNA synthetase (COG0495; EC 6.1.1.4): CD630_RS13530 (WP_003416419.1, 806 aa)
  tRNA(Leu) + L-leucine + ATP = L-leucyl-tRNA(Leu) + AMP + diphosphate
- LysU, Lysyl-tRNA synthetase (class II) (COG1190; EC 6.1.1.6): CD630_RS18900 (WP_011861998.1, 509 aa)
  tRNA(Lys) + L-lysine + ATP = L-lysyl-tRNA(Lys) + AMP + diphosphate
- MetG, Methionyl-tRNA synthetase (COG0143; EC 6.1.1.10): CD630_RS18815 (WP_011861995.1, 645 aa)
  tRNA(Met) + L-methionine + ATP = L-methionyl-tRNA(Met) + AMP + diphosphate
- PheS, Phenylalanyl-tRNA synthetase alpha subunit (COG0016; EC 6.1.1.20): CD630_RS04070 (WP_003436795.1, 339 aa)
  tRNA(Phe) + L-phenylalanine + ATP = L-phenylalanyl-tRNA(Phe) + AMP + diphosphate + H(+)
- PheT, Phenylalanyl-tRNA synthetase beta subunit (COG0072; EC 6.1.1.20): CD630_RS04075 (WP_011860925.1, 797 aa)
  tRNA(Phe) + L-phenylalanine + ATP = L-phenylalanyl-tRNA(Phe) + AMP + diphosphate + H(+)
- ProS, Prolyl-tRNA synthetase (COG0442; EC 6.1.1.15): CD630_RS00510 (WP_009895180.1, 571 aa), CD630_RS00515 (WP_009895182.1, 481 aa)
  tRNA(Pro) + L-proline + ATP = L-prolyl-tRNA(Pro) + AMP + diphosphate
- SerS, Seryl-tRNA synthetase (COG0172; EC 6.1.1.11): CD630_RS00090 (WP_003435562.1, 423 aa), CD630_RS15170 (WP_011861710.1, 423 aa)
  (1) tRNA(Ser) + L-serine + ATP = L-seryl-tRNA(Ser) + AMP + diphosphate + H(+). (2) tRNA(Sec) + L-serine + ATP = L-seryl-tRNA(Sec) + AMP + diphosphate + H(+)
- TrpS, Tryptophanyl-tRNA synthetase (COG0180; EC 6.1.1.2): CD630_RS13985 (WP_004454934.1, 333 aa)
  tRNA(Trp) + L-tryptophan + ATP = L-tryptophyl-tRNA(Trp) + AMP + diphosphate + H(+)
- TyrS, Tyrosyl-tRNA synthetase (COG0162; EC 6.1.1.1): CD630_RS08330 (WP_009889364.1, 402 aa)
  tRNA(Tyr) + L-tyrosine + ATP = L-tyrosyl-tRNA(Tyr) + AMP + diphosphate + H(+)
- ThrS, Threonyl-tRNA synthetase (COG0441; EC 6.1.1.3): CD630_RS03355 (WP_003436982.1, 555 aa), CD630_RS03435 (WP_009888359.1, 639 aa)
  tRNA(Thr) + L-threonine + ATP = L-threonyl-tRNA(Thr) + AMP + diphosphate + H(+)
- ValS, Valyl-tRNA synthetase (COG0525; EC 6.1.1.9): CD630_RS17320 (WP_011861890.1, 888 aa)
  tRNA(Val) + L-valine + ATP = L-valyl-tRNA(Val) + AMP + diphosphate
Not found in this genome: GatA (COG0154), GatB (COG0064), GatC (COG0721), GRS1 (COG0423), LysS (COG1384), SepRS (COG2024)
